AGORA2 Bacteroides fluxus YIT 12057: Glycolysis/gluconeogenesis
Organism: Bacteroides fluxus YIT 12057
28 reactions and 34 genes.

1. 6-phospho-beta-glucosidase (6PHBG), EC 3.2.1.86
   Water + Salicin 6-phosphate => 2-(Hydroxymethyl)phenol + D-Glucose 6-phosphate  (cytosol)
   MetaNetX MNXR68225

2. alpha-D-Glucose 6-phosphate ketol-isomerase (G6PI), EC 5.3.1.9
   D-Glucose 6-phosphate <=> beta-D-glucose 6-phosphate  (cytosol)
   Genes: g.3281.peg.1586
   MetaNetX MNXR69084

3. beta-D-Glucose 6-phosphate ketol-isomerase (G6PI3), EC 5.3.1.9
   beta-D-glucose 6-phosphate <=> D-Fructose 6-phosphate  (cytosol)
   Genes: g.3281.peg.1586
   MetaNetX MNXR82946

4. Phosphofructokinase (PFK), EC 2.7.1.11
   ATP + D-Fructose 6-phosphate => ADP + D-Fructose 1,6-bisphosphate + proton  (cytosol)
   Genes: 763034.3.1099_22.peg or 763034.3.2852_22.peg
   MetaNetX MNXR102507

5. Fructose-Bisphosphate Aldolase (FBA), EC 4.1.2.13
   D-Fructose 1,6-bisphosphate <=> Dihydroxyacetone phosphate + Glyceraldehyde 3-phosphate  (cytosol)
   Genes: 763034.3.2800_4.peg or 763034.3.9_5.peg
   Rhea 14732; KEGG R01068; MetaNetX MNXR99459

6. Triose-Phosphate Isomerase (TPI), EC 5.3.1.1
   Dihydroxyacetone phosphate <=> Glyceraldehyde 3-phosphate  (cytosol)
   Genes: 763034.3.2259_45.peg
   KEGG R01015; MetaNetX MNXR104918

7. Glyceraldehyde-3-Phosphate Dehydrogenase (GAPD), EC 1.2.1.12, 1.2.1.59
   Glyceraldehyde 3-phosphate + Nicotinamide adenine dinucleotide + hydrogenphosphate <=> 3-Phospho-D-glyceroyl phosphate + proton + Nicotinamide adenine dinucleotide - reduced  (cytosol)
   Genes: 763034.3.1609_11.peg
   Rhea 10303; KEGG R01061; MetaNetX MNXR100040

8. Diphosphoglyceromutase (DPGM), EC 5.4.2.4
   3-Phospho-D-glyceroyl phosphate <=> 2,3-bisphosphonato-D-glycerate(5-) + proton  (cytosol)
   Genes: g.3281.peg.819
   MetaNetX MNXR97765

9. Phosphoglycerate Kinase (PGK), EC 2.7.2.3
   3-Phospho-D-glycerate + ATP <=> 3-Phospho-D-glyceroyl phosphate + ADP  (cytosol)
   Genes: 763034.3.841_30.peg
   Rhea 14804; KEGG R01512; MetaNetX MNXR102538

10. Fructose-Bisphosphatase (FBP), EC 3.1.3.11
   D-Fructose 1,6-bisphosphate + Water => D-Fructose 6-phosphate + hydrogenphosphate  (cytosol)
   Genes: 763034.3.2806_9.peg
   MetaNetX MNXR99465

11. Pyrophosphate--fructose 6-phosphate 1-phosphotransferase, beta subunit (EC 2.7.1.90) (PFK(ppi))
   D-Fructose 6-phosphate + Diphosphate => D-Fructose 1,6-bisphosphate + proton + hydrogenphosphate  (cytosol)
   Genes: 763034.3.681_26.peg
   MetaNetX MNXR83628

12. Glucose-6-Phosphate Isomerase (PGI), EC 5.3.1.9
   D-Glucose 6-phosphate <=> D-Fructose 6-phosphate  (cytosol)
   Genes: 763034.3.2469_27.peg
   MetaNetX MNXR102535

13. phosphoglucomutase (PGMT2), EC 5.4.2.2
   beta D-Glucose 1-phosphate <=> beta-D-glucose 6-phosphate  (cytosol)
   Genes: g.3281.peg.1281 or g.3281.peg.1281
   MetaNetX MNXR6562

14. Phosphoglucomutase (PGMT), EC 5.4.2.2, 5.4.2.5, 5.4.2.8
   D-Glucose 1-phosphate <=> D-Glucose 6-phosphate  (cytosol)
   Genes: g.3281.peg.2770 or g.3281.peg.1281
   KEGG R08639; MetaNetX MNXR102548

15. Acetyl Coenzyme A Synthetase (ACS), EC 6.2.1.1
   Acetate + ATP + Coenzyme A => Acetyl-CoA + AMP + Diphosphate  (cytosol)
   Genes: 763034.3.peg.3330
   Rhea 23179; KEGG R00235; MetaNetX MNXR95413

16. pyruvate dehydrogenase (dihydrolipoamide) reversible (PDHbr), EC 2.3.1.12
   S-Acetyldihydrolipoamide + Coenzyme A <=> Acetyl-CoA + dihydrolipoamide  (cytosol)
   Genes: g.3281.peg.593
   MetaNetX MNXR55828

17. pyruvate dehydrogenase (dihydrolipoamide dehydrogenase) (PDHc), EC 1.8.1.4
   dihydrolipoamide + Nicotinamide adenine dinucleotide => proton + lipoamide + Nicotinamide adenine dinucleotide - reduced  (cytosol)
   Genes: g.3281.peg.1885 or g.3281.peg.744 or g.3281.peg.464
   MetaNetX MNXR55548

18. alcohol dehydrogenase (ethanol) (ALCD2x), EC 1.1.1.1, 1.1.1.71
   Ethanol + Nicotinamide adenine dinucleotide <=> Acetaldehyde + proton + Nicotinamide adenine dinucleotide - reduced  (cytosol)
   Genes: g.3281.peg.1178 or g.3281.peg.1178
   Rhea 25293; KEGG R00754; MetaNetX MNXR95725

19. Enolase (ENO), EC 4.2.1.11
   D-Glycerate 2-phosphate <=> Water + Phosphoenolpyruvate  (cytosol)
   Genes: 763034.3.578_3.peg
   Rhea 10167; KEGG R00658; MetaNetX MNXR97932

20. Pyruvate Kinase (PYK), EC 2.7.1.40
   ADP + proton + Phosphoenolpyruvate => ATP + Pyruvate  (cytosol)
   Genes: 763034.3.1793_36.peg
   Rhea 18160; KEGG R00200; MetaNetX MNXR103371

21. Pyruvate,phosphate dikinase. (PPDK), EC 2.7.9.1
   ATP + hydrogenphosphate + Pyruvate => AMP + proton + Phosphoenolpyruvate + Diphosphate  (cytosol)
   Genes: g.3281.peg.2845
   MetaNetX MNXR4389

22. phosphoenolpyruvate synthase (PPS), EC 2.7.9.2
   ATP + Water + Pyruvate => AMP + 2 proton + Phosphoenolpyruvate + hydrogenphosphate  (cytosol)
   Genes: g.3281.peg.833
   MetaNetX MNXR4414

23. fructose-1-phosphate kinase (FRUK), EC 2.7.1.56
   ATP + D-Fructose 1-phosphate => ADP + D-Fructose 1,6-bisphosphate + proton  (cytosol)
   Genes: g.3281.peg.3276
   MetaNetX MNXR2301

24. aldose 1-epimerase (glucose), reversible (GALM1r), EC 5.1.3.3
   beta D-glucose <=> D-glucose  (cytosol)
   Genes: g.3281.peg.3226 or g.3281.peg.3503
   MetaNetX MNXR93728

25. Hexokinase (D-Glucose:ATP) (HEX1), EC 2.7.1.1, 2.7.1.2
   ATP + D-glucose => ADP + D-Glucose 6-phosphate + proton  (cytosol)
   Genes: 763034.3.peg.2480 or 763034.3.peg.3111
   Rhea 17828; KEGG R00299; MetaNetX MNXR100612

26. ATPD-glucose 6-phosphotransferase (HEXb), EC 2.7.1.1
   ATP + beta D-glucose => ADP + beta-D-glucose 6-phosphate + proton  (cytosol)
   Genes: g.3281.peg.1235 or g.3281.peg.2914
   MetaNetX MNXR5673

27. Phosphofructokinase (PFK_2), EC 2.7.1.11
   ATP + D-Tagatose 6-phosphate => ADP + proton + D-Tagatose 1,6-biphosphate  (cytosol)
   Genes: (g.3281.peg.2004 or g.3281.peg.595) or g.3281.peg.3276
   MetaNetX MNXR4173

28. Phosphoglycerate Mutase (PGM), EC 5.4.2.1, 5.4.2.11, 5.4.2.12
   D-Glycerate 2-phosphate <=> 3-Phospho-D-glycerate  (cytosol)
   Genes: 763034.3.923_33.peg
   Rhea 15904; KEGG R01518; MetaNetX MNXR102547